Organism: Aquilegia oxysepala
Source: MapMan bin assignment (PLAZA 5.0)

Genes assigned to this bin (3):
- Aqoxy5G00056
- Aqoxy6G01924
- Aqoxy5G03165

MapMan bin: Protein biosynthesis > ribosome biogenesis > small ribosomal subunit (SSU) > SSU processome > pre-40S ribosomal subunit nuclear assembly > assembly factor (FAP7)
Identifier: 17.1.3.2.1.15
Parent bin: Protein biosynthesis > ribosome biogenesis > small ribosomal subunit (SSU) > SSU processome > pre-40S ribosomal subunit nuclear assembly
